Organism: Zoysia japonica ssp. nagirizaki
Source: MapMan bin assignment (PLAZA 5.0)

Genes assigned to this bin (5):
Zjn_sc00012.1.g09590.1.sm.mk, Zjn_sc00022.1.g03000.1.am.mkhc, Zjn_sc00069.1.g00560.1.sm.mkhc, Zjn_sc00148.1.g00510.1.am.mkhc, Zjn_sc00165.1.g00240.1.sm.mkhc

MapMan bin: Enzyme classification > EC_6 ligases > EC_6.1 ligase forming carbon-oxygen bond
Identifier: 50.6.1
Parent bin: Enzyme classification > EC_6 ligases
